Organism: Fastidiosipila sanguinis CCUG 47711, genome GCF_002998295.1 (Clostridia); 6 of 16 orthologous groups of one pathway present.

- RpoA, DNA-directed RNA polymerase, alpha subunit/40 kD subunit (COG0202): C5Q98_RS01385 (WP_106011958.1, 319 aa)
- RpoB, DNA-directed RNA polymerase, beta subunit/140 kD subunit (COG0085): C5Q98_RS07070 (WP_106012931.1, 1228 aa)
- RpoC, DNA-directed RNA polymerase, beta' subunit/160 kD subunit (COG0086): C5Q98_RS07075 (WP_106012932.1, 1217 aa)
- RpoD, DNA-directed RNA polymerase, sigma subunit (sigma70/sigma32) (COG0568): C5Q98_RS02965 (WP_106012239.1, 357 aa)
- RpoE, DNA-directed RNA polymerase specialized sigma subunit, sigma24 family (COG1595): C5Q98_RS02775 (WP_106012205.1, 164 aa), C5Q98_RS03815 (WP_106012384.1, 136 aa), C5Q98_RS05125 (WP_106012584.1, 202 aa)
- RpoZ, DNA-directed RNA polymerase, subunit K/omega (COG1758): C5Q98_RS07375 (WP_106012985.1, 211 aa)
Not found in this genome: RpoE (COG3343), RpoEps (COG5503), RpoF (COG1460), RpoN (COG1508), FliA (COG1191), RPB5 (COG2012), RPB7 (COG1095), RPB9 (COG1594), RPB11 (COG1761), RPC10 (COG1996)

Pathway or system: RNA polymerase.
